# Bostr.5325s0127 targets

Organism: Boechera stricta
Source: PlantRegMap
Method: promoter motif matches that lie in conserved elements or pass the FunTFBS conservation filter

Targets with a functional binding site (FunTFBS) (10):
Bostr.25570s0018, Bostr.3148s0119, Bostr.30275s0230, Bostr.6864s0063, Bostr.3288s0063, Bostr.25219s0517, Bostr.26527s0195, Bostr.7903s0021, Bostr.23794s0809, Bostr.7867s0464

Targets with a motif in a conserved element (21):
Bostr.1460s0023, Bostr.15697s0038, Bostr.18351s0322, Bostr.19424s0127, Bostr.19424s0385, Bostr.19424s0561, Bostr.19424s1106, Bostr.20903s0200, Bostr.23794s0714, Bostr.25219s0173, Bostr.25463s0011, Bostr.25993s0395, Bostr.25993s0478, Bostr.26675s0068, Bostr.26675s0434, Bostr.27991s0100, Bostr.30275s0449, Bostr.3279s0017, Bostr.3359s0097, Bostr.7128s0434, Bostr.7128s0528
